Organism: Staphylococcus pseudintermedius. Proteins placed by automatic annotation (unreviewed entries).

Member: N-acetylglucosaminyldiphosphoundecaprenol N-acetyl-beta-D-mannosaminyltransferase (EC 2.4.1.187). Genes: EGV54_05730 (A0A166S582)
  UDP-N-acetyl-alpha-D-mannosamine + N-acetyl-alpha-D-glucosaminyl-di-trans,octa-cis-undecaprenyl diphosphate = N-acetyl-beta-D-mannosaminyl-(1->4)-N-acetyl-alpha-D-glucosaminyl di-trans,octa-cis-undecaprenyl diphosphate + UDP + H(+) [RHEA:16053]

Pathway: teichoic acid biosynthesis (cell wall biogenesis) in Staphylococcus pseudintermedius.
